L-leucine biosynthesis in Desemzia incerta

Class: Amino-acid biosynthesis. Proteins placed by automatic annotation (unreviewed entries).

Sub-pathway: L-leucine from 3-methyl-2-oxobutanoate
Step 4 of 4: branched-chain-amino-acid transaminase (EC 2.6.1.42). Genes: SAMN04488506_1870 (A0A1I5YAF2)
  L-isoleucine + 2-oxoglutarate = (S)-3-methyl-2-oxopentanoate + L-glutamate [RHEA:24801]
  L-valine + 2-oxoglutarate = 3-methyl-2-oxobutanoate + L-glutamate [RHEA:24813]
  L-leucine + 2-oxoglutarate = 4-methyl-2-oxopentanoate + L-glutamate [RHEA:18321]
